Gut microbiome atlas model msp_0293: Vitamin B6 metabolism
Organism: unclassified Bacteroides (metagenomic species pangenome msp_0293)
12 reactions.
The model file names no subsystems; reactions are grouped by the subsystem or pathway that their identifiers have in BiGG, VMH, KEGG or MetaCyc, so a group may be only a fragment of its pathway.

- H2O + O2 + Pyridoxamine phosphate -> NH3 + Pyridoxal phosphate + H2O2 in the cytosol. Pyridoxamine-5'-phosphate:oxygen oxidoreductase (deaminating) (EC 1.4.3.5), no gene assigned.
- H2O + O2 + PM -> NH3 + H2O2 + Pyridoxal in the cytosol. Pyridoxamine:oxygen oxidoreductase (deaminating) (EC 1.4.3.5), no gene assigned.
- NADPH + H+ + Pyridoxal -> NADP + Pyridoxol in the cytosol. Pyridoxine:NADP+ 4-oxidoreductase (EC 1.1.1.65), no gene assigned.
- O2 + Pyridoxol -> H2O2 + Pyridoxal in the cytosol. Pyridoxine:oxygen oxidoreductase (deaminating) (EC 1.1.3.12, 1.4.3.5), no gene assigned.
- ATP + Pyridoxol -> ADP + Pyridoxine phosphate in the cytosol. ATP:pyridoxal 5'-phosphotransferase (EC 2.7.1.35), no gene assigned.
- O2 + Pyridoxine phosphate -> Pyridoxal phosphate + H2O2 in the cytosol. Pyridoxine 5-phosphate:oxygen oxidoreductase (deaminating) (EC 1.4.3.5), no gene assigned.
- NAD + 4-Phosphoerythronate <-> NADH + H+ + 2-Oxo-3-hydroxy-4-phosphobutanoate in the cytosol. 4-phospho-D-erythronate:NAD+ 2-oxidoreductase (EC 1.1.1.290), no gene assigned.
- 2-Oxoglutarate + 4-(Phosphonooxy)-threonine <-> L-Glutamate + 2-Oxo-3-hydroxy-4-phosphobutanoate in the cytosol. O-Phospho-4-hydroxy-L-threonine:2-oxoglutarate aminotransferase (EC 2.6.1.52), no gene assigned.
- H2O + 4-(Phosphonooxy)-threonine -> Phosphate + H+ + 4-Hydroxy-L-threonine in the cytosol. O-Phospho-4-hydroxy-L-threonine phospho-lyase (adding water) (EC 4.2.3.1), no gene assigned.
- NAD + 4-(Phosphonooxy)-threonine <-> NADH + H+ + 2-Amino-3-oxo-4-phosphonooxybutyrate in the cytosol. NAD-dependent threonine 4-phosphate dehydrogenase (EC 1.1.1.262), no gene assigned.
- H+ + 2-Amino-3-oxo-4-phosphonooxybutyrate -> CO2 + 3-Amino-2-oxopropyl phosphate in the cytosol. rxn05116, no gene assigned.
- 1-deoxy-D-xylulose5-phosphate + 3-Amino-2-oxopropyl phosphate -> 2 H2O + Phosphate + 2 H+ + Pyridoxine phosphate in the cytosol. pyridoxine 5'-phosphate synthase (EC 2.6.99.2), no gene assigned.